MapMan bin: Chromatin organisation > post-translational histone modification > histone phosphorylation > protein kinase (Haspin)
Species: Lupinus albus
Database: MapMan bin assignment (PLAZA 5.0)
Identifier: 12.3.5.3
Parent bin: Chromatin organisation > post-translational histone modification > histone phosphorylation

Genes assigned to this bin (1):
- Lalb_Chr18g0046191
